# Pantothenate and CoA biosynthesis - Deefgea tanakiae
KEGG pathway dtk00770
Organism: Deefgea tanakiae (Prokaryotes > Bacteria > Betaproteobacteria > Deefgea)
Projected from a reference pathway through KEGG orthologs, so not all of it need apply to this organism.
Class: Metabolism > Metabolism of cofactors and vitamins

Pantothenate biosynthesis, valine/L-aspartate => pantothenate (module M00119, partly present)
(1) L-Valine <=> 3-Methyl-2-oxobutanoic acid. L-Valine + 2-Oxoglutarate <=> 3-Methyl-2-oxobutanoic acid + L-Glutamate (R01214, EC 2.6.1.42). Catalysed by branched-chain amino acid aminotransferase: K4H28_02350.
(2) 3-Methyl-2-oxobutanoic acid => 2-Dehydropantoate. 5,10-Methylenetetrahydrofolate + 3-Methyl-2-oxobutanoic acid + H2O <=> Tetrahydrofolate + 2-Dehydropantoate (R01226, EC 2.1.2.11). Catalysed by 3-methyl-2-oxobutanoate hydroxymethyltransferase: panB (K4H28_09920).
(3) 2-Dehydropantoate <=> (R)-Pantoate. Reaction R02472. No gene is listed for this step.
(4) New starting compound: L-Aspartate => beta-Alanine. L-Aspartate <=> beta-Alanine + CO2 (R00489, EC 4.1.1.11). Catalysed by aspartate 1-decarboxylase: K4H28_12635.
(5) (R)-Pantoate + beta-Alanine => Pantothenate. ATP + (R)-Pantoate + beta-Alanine <=> AMP + Diphosphate + Pantothenate (R02473, EC 6.3.2.1). Catalysed by pantoate--beta-alanine ligase: panC (K4H28_09915).

Further reactions
- D-4'-Phosphopantothenate => (R)-4'-Phosphopantothenoyl-L-cysteine. CTP + D-4'-Phosphopantothenate + L-Cysteine <=> CMP + Diphosphate + (R)-4'-Phosphopantothenoyl-L-cysteine (R04231, EC 6.3.2.5). Catalysed by phosphopantothenoylcysteine decarboxylase / phosphopantothenate---cysteine ligase: coaBC (K4H28_05430).
- (R)-4'-Phosphopantothenoyl-L-cysteine => Pantetheine 4'-phosphate. (R)-4'-Phosphopantothenoyl-L-cysteine <=> Pantetheine 4'-phosphate + CO2 (R03269, EC 4.1.1.36). Catalysed by phosphopantothenoylcysteine decarboxylase / phosphopantothenate---cysteine ligase: coaBC.
- Pantetheine 4'-phosphate <=> Dephospho-CoA. ATP + Pantetheine 4'-phosphate <=> Diphosphate + Dephospho-CoA (R03035, EC 2.7.7.3). Catalysed by pantetheine-phosphate adenylyltransferase: coaD (K4H28_00705).
- Dephospho-CoA => CoA. ATP + Dephospho-CoA <=> ADP + CoA (R00130, EC 2.7.1.24). Catalysed by dephospho-CoA kinase: coaE (K4H28_12270).
- Pyruvate => (S)-2-Acetolactate. (S)-2-Acetolactate + CO2 <=> 2 Pyruvate (R00226, EC 2.2.1.6). Catalysed by acetolactate synthase I/II/III large subunit: ilvB (K4H28_11035); acetolactate synthase I/III small subunit: ilvN (K4H28_11040).
- (S)-2-Acetolactate => (R)-2,3-Dihydroxy-3-methylbutanoate. (R)-2,3-Dihydroxy-3-methylbutanoate + NADP+ <=> (S)-2-Acetolactate + NADPH + H+ (R04439, EC 1.1.1.86). Catalysed by ketol-acid reductoisomerase: ilvC (K4H28_11045).
- (R)-2,3-Dihydroxy-3-methylbutanoate => 3-Methyl-2-oxobutanoic acid. (R)-2,3-Dihydroxy-3-methylbutanoate <=> 3-Methyl-2-oxobutanoic acid + H2O (R04441, EC 4.2.1.9). Catalysed by dihydroxy-acid dehydratase: ilvD (K4H28_12525).

Modules complete in this genome
- Valine/isoleucine biosynthesis, pyruvate => valine / 2-oxobutanoate => isoleucine (M00019)
